One subsystem of EMBL GEMs Chitinophaga costaii A37T2, a genome-scale metabolic model of Chitinophaga costaii A37T2: 3 reactions and 3 genes.
The model file names no subsystems; reactions are grouped by the subsystem or pathway that their identifiers have in BiGG, VMH, KEGG or MetaCyc, so a group may be only a fragment of its pathway.

- 2-Oxoglutarate + CoA + H+ + Oxidized ferredoxin → CO2 + Succinyl-CoA + Reduced ferredoxin in the cytosol. 2-oxoglutarate synthase (rev) (EC 1.2.7.3), no gene assigned.
- NAD+ + Dihydrolipoamide → H+ + NADH + Lipoamide in the cytosol. Pyruvate dehydrogenase (dihydrolipoamide dehydrogenase) reversible (EC 1.8.1.4), encoded by WP_089712422.1 or WP_089714668.1.
- 2-Oxoglutarate + H+ + Lipoamide ⇌ CO2 + S Succinyldihydrolipoamide in the cytosol. Oxoglutarate dehydrogenase (lipoamide) (EC 1.2.4.2), encoded by WP_089710474.1.

Genes: WP_089710474.1, WP_089712422.1, WP_089714668.1

Subsystem: TCA cycle